A KEGG organism pathway
Organism: Sulfuriferula sp. AH1 (Prokaryotes > Bacteria > Betaproteobacteria > Sulfuriferula)
Projected from a reference pathway through KEGG orthologs, so not all of it need apply to this organism.

[Reaction sequence 1 (genes listed for only part of it)]
1) GTP => Formamidopyrimidine nucleoside triphosphate. GTP + H2O <=> Formamidopyrimidine nucleoside triphosphate (R00428, EC 3.5.4.16). Catalysed by GTP cyclohydrolase IB: CAP31_03975.
2) Formamidopyrimidine nucleoside triphosphate => 2,5-Diaminopyrimidine nucleoside triphosphate. Formamidopyrimidine nucleoside triphosphate + H2O <=> 2,5-Diaminopyrimidine nucleoside triphosphate + Formate (R05046, EC 3.5.4.16). Catalysed by GTP cyclohydrolase IB: CAP31_03975.
3) 2,5-Diaminopyrimidine nucleoside triphosphate <=> 2,5-Diamino-6-(5'-triphosphoryl-3',4'-trihydroxy-2'-oxopentyl)-amino-4-oxopyrimidine (R05048, EC 3.5.4.16). Catalysed by GTP cyclohydrolase IB: CAP31_03975.
4) 2,5-Diamino-6-(5'-triphosphoryl-3',4'-trihydroxy-2'-oxopentyl)-amino-4-oxopyrimidine => 7,8-Dihydroneopterin 3'-triphosphate. 7,8-Dihydroneopterin 3'-triphosphate + H2O <=> 2,5-Diamino-6-(5'-triphosphoryl-3',4'-trihydroxy-2'-oxopentyl)-amino-4-oxopyrimidine (R04639, EC 3.5.4.16). Catalysed by GTP cyclohydrolase IB: CAP31_03975.
5) 7,8-Dihydroneopterin 3'-triphosphate => Dihydroneopterin phosphate. 7,8-Dihydroneopterin 3'-triphosphate + H2O <=> Dihydroneopterin phosphate + Diphosphate (R04638, EC 3.6.1.67). Catalysed by dihydroneopterin triphosphate diphosphatase: CAP31_10260.
6) Dihydroneopterin phosphate => 7,8-Dihydroneopterin. Reaction R04621. No gene is listed for this step.
7) 7,8-Dihydroneopterin => 6-(Hydroxymethyl)-7,8-dihydropterin. 7,8-Dihydroneopterin <=> Glycolaldehyde + 6-(Hydroxymethyl)-7,8-dihydropterin (R03504, EC 4.1.2.25). Catalysed by 7,8-dihydroneopterin aldolase/epimerase/oxygenase: CAP31_02505.
8) 6-(Hydroxymethyl)-7,8-dihydropterin => 6-Hydroxymethyl-7,8-dihydropterin diphosphate. ATP + 6-(Hydroxymethyl)-7,8-dihydropterin <=> AMP + 6-Hydroxymethyl-7,8-dihydropterin diphosphate (R03503, EC 2.7.6.3). Catalysed by 2-amino-4-hydroxy-6-hydroxymethyldihydropteridine diphosphokinase: CAP31_08445.
9) From the product of step 7: 6-(Hydroxymethyl)-7,8-dihydropterin => Dihydropteroate. 6-(Hydroxymethyl)-7,8-dihydropterin + 4-Aminobenzoate <=> Dihydropteroate + H2O (R03066, EC 2.5.1.15). Catalysed by dihydropteroate synthase: CAP31_02780.
10) From the product of step 8: 6-Hydroxymethyl-7,8-dihydropterin diphosphate => Dihydropteroate. 6-Hydroxymethyl-7,8-dihydropterin diphosphate + 4-Aminobenzoate <=> Diphosphate + Dihydropteroate (R03067, EC 2.5.1.15). Catalysed by dihydropteroate synthase: CAP31_02780.
11) Dihydropteroate => Dihydrofolate. ATP + Dihydropteroate + L-Glutamate <=> ADP + Orthophosphate + Dihydrofolate (R02237, EC 6.3.2.12, 6.3.2.17). Catalysed by dihydrofolate synthase / folylpolyglutamate synthase: CAP31_02990.
12) Dihydrofolate <=> Tetrahydrofolate. Tetrahydrofolate + NAD+ <=> Dihydrofolate + NADH + H+ (R00936, EC 1.5.1.3). Catalysed by dihydrofolate reductase: CAP31_10165. Alternatively: Tetrahydrofolate + NADP+ <=> Dihydrofolate + NADPH + H+ (R00939, EC 1.5.1.3). Catalysed by dihydrofolate reductase: CAP31_10165.

[Reaction sequence 2]
1) GTP => (8S)-3',8-Cyclo-7,8-dihydroguanosine 5'-triphosphate. GTP + S-Adenosyl-L-methionine + Reduced acceptor <=> (8S)-3',8-Cyclo-7,8-dihydroguanosine 5'-triphosphate + 5'-Deoxyadenosine + L-Methionine + Acceptor (R09394, EC 4.1.99.22). Catalysed by GTP 3',8-cyclase: CAP31_09085, CAP31_09530.
2) (8S)-3',8-Cyclo-7,8-dihydroguanosine 5'-triphosphate => Precursor Z. (8S)-3',8-Cyclo-7,8-dihydroguanosine 5'-triphosphate + H2O <=> Precursor Z + Diphosphate (R11372, EC 4.6.1.17). Catalysed by cyclic pyranopterin monophosphate synthase: CAP31_09080, CAP31_12780.
3) Precursor Z => Molybdopterin. Precursor Z + 2 Thiocarboxy-[sulfur-carrier protein] <=> Molybdopterin + 2 Sulfur-carrier protein (R09395, EC 2.8.1.12). Catalysed by molybdopterin synthase catalytic subunit: CAP31_09105, CAP31_10735.
4) Molybdopterin => Adenylated molybdopterin. ATP + Molybdopterin <=> Diphosphate + Adenylated molybdopterin (R09726, EC 2.7.7.75). Catalysed by molybdopterin adenylyltransferase: CAP31_10455.
5) Adenylated molybdopterin => Molybdoenzyme molybdenum cofactor. Adenylated molybdopterin + Molybdate <=> Molybdoenzyme molybdenum cofactor + AMP + H2O (R09735, EC 2.10.1.1). Catalysed by molybdopterin molybdotransferase: CAP31_09095, CAP31_10725.

[Reaction sequence 3 (genes listed for only part of it)]
1) GTP => Formamidopyrimidine nucleoside triphosphate. Reaction R00428 (CAP31_03975), as in step 1 of reaction sequence 1.
2) Formamidopyrimidine nucleoside triphosphate => 2,5-Diaminopyrimidine nucleoside triphosphate. Reaction R05046 (CAP31_03975), as in step 2 of reaction sequence 1.
3) 2,5-Diaminopyrimidine nucleoside triphosphate => 2,5-Diamino-6-(5'-triphosphoryl-3',4'-trihydroxy-2'-oxopentyl)-amino-4-oxopyrimidine. Reaction R05048 (CAP31_03975), as in step 3 of reaction sequence 1.
4) 2,5-Diamino-6-(5'-triphosphoryl-3',4'-trihydroxy-2'-oxopentyl)-amino-4-oxopyrimidine => 7,8-Dihydroneopterin 3'-triphosphate. Reaction R04639 (CAP31_03975), as in step 4 of reaction sequence 1.
5) 7,8-Dihydroneopterin 3'-triphosphate => 6-Carboxy-5,6,7,8-tetrahydropterin. Reaction R09959. No gene is listed for this step.
6) 6-Carboxy-5,6,7,8-tetrahydropterin => 7-Carboxy-7-carbaguanine. 6-Carboxy-5,6,7,8-tetrahydropterin <=> 7-Carboxy-7-carbaguanine + Ammonia (R10002, EC 4.3.99.3). Catalysed by 7-carboxy-7-deazaguanine synthase: CAP31_10390.
7) 7-Carboxy-7-carbaguanine => 7-Cyano-7-carbaguanine. 2 ATP + Ammonia + 7-Carboxy-7-carbaguanine <=> 2 AMP + 2 Diphosphate + 7-Cyano-7-carbaguanine (R09978, EC 6.3.4.20). Catalysed by 7-cyano-7-deazaguanine synthase: CAP31_11080, CAP31_10385.
8) 7-Cyano-7-carbaguanine => 7-Aminomethyl-7-carbaguanine. 7-Aminomethyl-7-carbaguanine + 2 NADP+ <=> 7-Cyano-7-carbaguanine + 2 NADPH + 2 H+ (R07605, EC 1.7.1.13). Catalysed by 7-cyano-7-deazaguanine reductase: CAP31_11535.

[Further reactions]
GTP => 2,5-Diamino-6-(5-phospho-D-ribosylamino)pyrimidin-4(3H)-one. GTP + 4 H2O <=> Formate + 2,5-Diamino-6-(5-phospho-D-ribosylamino)pyrimidin-4(3H)-one + 2 Orthophosphate (R00425, EC 3.5.4.25). Catalysed by 3,4-dihydroxy 2-butanone 4-phosphate synthase / GTP cyclohydrolase II: CAP31_04170.
7,8-Dihydroneopterin => 7,8-Dihydroxanthopterin. 7,8-Dihydroneopterin + Oxygen <=> 7,8-Dihydroxanthopterin + Formate + Glycolaldehyde (R11037, EC 1.13.11.81). Catalysed by 7,8-dihydroneopterin aldolase/epimerase/oxygenase: CAP31_02505.
7,8-Dihydroneopterin <=> 7,8-Dihydromonapterin (R11073, EC 5.1.99.8). Catalysed by 7,8-dihydroneopterin aldolase/epimerase/oxygenase: CAP31_02505.
Dihydrofolate <=> Folate. Dihydrofolate + NAD+ <=> Folate + NADH + H+ (R02235, EC 1.5.1.3). Catalysed by dihydrofolate reductase: CAP31_10165.
Folate => Tetrahydrofolate. Tetrahydrofolate + 2 NAD+ <=> Folate + 2 NADH + 2 H+ (R00937, EC 1.5.1.3). Catalysed by dihydrofolate reductase: CAP31_10165.
Tetrahydrofolate <=> THF-L-glutamate. ATP + Tetrahydrofolate + L-Glutamate <=> ADP + Orthophosphate + THF-L-glutamate (R00942, EC 6.3.2.17). Catalysed by dihydrofolate synthase / folylpolyglutamate synthase: CAP31_02990.
Folate => Tetrahydrofolate. Tetrahydrofolate + 2 NADP+ <=> Folate + 2 NADPH + 2 H+ (R00940, EC 1.5.1.3). Catalysed by dihydrofolate reductase: CAP31_10165.
Dihydrofolate <=> Folate. Dihydrofolate + NADP+ <=> Folate + NADPH + H+ (R02236, EC 1.5.1.3). Catalysed by dihydrofolate reductase: CAP31_10165.
7,8-Dihydrobiopterin => Tetrahydrobiopterin. Tetrahydrobiopterin + NADP+ <=> 7,8-Dihydrobiopterin + NADPH + H+ (R11765, EC 1.5.1.3, 1.5.1.33). Catalysed by dihydrofolate reductase: CAP31_10165; pteridine reductase: CAP31_02230.
Molybdoenzyme molybdenum cofactor => Guanylyl molybdenum cofactor. Molybdoenzyme molybdenum cofactor + GTP <=> Guanylyl molybdenum cofactor + Diphosphate (R11581, EC 2.7.7.77). Catalysed by molybdenum cofactor guanylyltransferase: CAP31_09110, CAP31_00355.
4-Amino-4-deoxychorismate => 4-Aminobenzoate. 4-Amino-4-deoxychorismate <=> 4-Aminobenzoate + Pyruvate (R05553, EC 4.1.3.38). Catalysed by 4-amino-4-deoxychorismate lyase: CAP31_07980.
Biopterin => Tetrahydrobiopterin. Tetrahydrobiopterin + 2 NADP+ <=> Biopterin + 2 NADPH + 2 H+ (R01812, EC 1.5.1.33). Catalysed by pteridine reductase: CAP31_02230.
Biopterin => 7,8-Dihydrobiopterin. 7,8-Dihydrobiopterin + NADP+ <=> Biopterin + NADPH + H+ (R12644, EC 1.5.1.33). Catalysed by pteridine reductase: CAP31_02230.
Chorismate => 4-Amino-4-deoxychorismate. Chorismate + 2 L-Glutamine + H2O <=> 4-Amino-4-deoxychorismate + 2 L-Glutamate + Ammonia (R12939, EC 2.6.1.123). Catalysed by 4-amino-4-deoxychorismate synthase (2-amino-4-deoxychorismate-forming) component I: CAP31_07985.
THF-polyglutamate <=> THF-polyglutamate. ATP + THF-polyglutamate(n) + L-Glutamate <=> ADP + Orthophosphate + THF-polyglutamate(n+1) (R04241, EC 6.3.2.17). Catalysed by dihydrofolate synthase / folylpolyglutamate synthase: CAP31_02990.

[Compounds on the reference map, across all species]
GTP; Tetrahydrofolate; 5-Phospho-alpha-D-ribose 1-diphosphate; 4-Hydroxybenzoate; Chorismate; Glycolaldehyde; Dihydrobiopterin; Tetrahydrobiopterin; Dihydrofolate; Folate; 4-Aminobenzoate; Sepiapterin; Dihydropteroate; 5,6,7,8-Tetrahydromethanopterin; 6-(Hydroxymethyl)-7,8-dihydropterin; 2,5-Diamino-6-(5-phospho-D-ribosylamino)pyrimidin-4(3H)-one; Pyrimidodiazepine; 7,8-Dihydrobiopterin; THF-polyglutamate; 6-Pyruvoyltetrahydropterin; 6-Lactoyl-5,6,7,8-tetrahydropterin; 6-Hydroxymethyl-7,8-dihydropterin diphosphate; 7,8-Dihydroneopterin; 7,8-Dihydroneopterin 3'-triphosphate; Formamidopyrimidine nucleoside triphosphate; 2,5-Diaminopyrimidine nucleoside triphosphate; Molybdopterin; Dihydroneopterin phosphate; Neopterin; 7,8-Dihydromethanopterin; 2,5-Diamino-6-(5'-triphosphoryl-3',4'-trihydroxy-2'-oxopentyl)-amino-4-oxopyrimidine; Biopterin; THF-L-glutamate; 4-Amino-4-deoxychorismate; 4a-Hydroxytetrahydrobiopterin; 7-Cyano-7-carbaguanine; 7-Aminomethyl-7-carbaguanine; Molybdoenzyme molybdenum cofactor; Precursor Z; Tetrahydrosarcinapterin; Adenylated molybdopterin; Guanylyl molybdenum cofactor; 6-Carboxy-5,6,7,8-tetrahydropterin; 7-Carboxy-7-carbaguanine; L-threo-Tetrahydrobiopterin; 4-(beta-D-Ribofuranosyl)aniline 5'-phosphate; N-[(7,8-Dihydropterin-6-yl)methyl]-4-(beta-D-ribofuranosyl)aniline 5'-phosphate; 7,8-Dihydroneopterin 2'-phosphate; 7,8-Dihydroneopterin 2',3'-cyclic phosphate; 5,6,7,8-Tetrahydromonapterin; 7,8-Dihydromonapterin; 7,8-Dihydroxanthopterin; 7,8-Dihydromonapterin 3'-triphosphate; 4-(beta-D-Ribofuranosyl)phenol 5'-phosphate; (8S)-3',8-Cyclo-7,8-dihydroguanosine 5'-triphosphate; Cytidylyl molybdenum cofactor; Thio-molybdenum cofactor; 6-(1'-Hydroxy-2'-oxopropyl)-tetrahydropterin

Name of this pathway: Folate biosynthesis - Sulfuriferula sp. AH1
KEGG pathway sulf00790
Class: Metabolism > Metabolism of cofactors and vitamins

[Modules complete in this genome]
Tetrahydrofolate biosynthesis, GTP => THF (M00126)
Molybdenum cofactor biosynthesis, GTP => molybdenum cofactor (M00880)

[Related pathways]
Purine metabolism; Phenylalanine, tyrosine and tryptophan biosynthesis; One carbon pool by folate; Methane metabolism
